Nitrogen metabolism in Natronococcus occultus SP4
Subsystem of KBase model GCF_000328685.1, a genome-scale metabolic model of Natronococcus occultus SP4. It holds 5 reactions and 7 genes.
The model file names no subsystems; reactions are grouped by the subsystem or pathway that their identifiers have in BiGG, VMH, KEGG or MetaCyc, so a group may be only a fragment of its pathway.

1. carbonate hydro-lyase (carbon-dioxide-forming), EC 4.2.1.1
   H+ + H2CO3 <=> H2O + CO2  (cytosol)
   Genes: NATOC_RS00855

2. Ammonia:ferredoxin oxidoreductase, EC 1.7.7.1
   2 H2O + NH3 + 6 Oxidizedferredoxin <=> 8 H+ + Nitrite + 6 Reducedferredoxin  (cytosol)
   Genes: NATOC_RS18650 and NATOC_RS00540 and NATOC_RS19955 and NATOC_RS13310

3. ammonium-hydroxide:NADP+ oxidoreductase, EC 1.6.6.-, 1.7.1.15, 1.7.1.4
   3 NADH + 5 H+ + Nitrite => 2 H2O + 3 NAD + NH3  (cytosol)
   Genes: NATOC_RS09900 or nasA [NATOC_RS14005]

4. Nitrite reductase (NAD(P)H), EC 1.7.1.4
   3 NADPH + 5 H+ + Nitrite => 2 H2O + 3 NADP + NH3  (cytosol)
   Genes: NATOC_RS09900

5. ammonia:ferricytochrome-c oxidoreductase, EC 1.7.2.2
   2 H2O + NH3 + 6 Cytochrome c3+ => 8 H+ + Nitrite + 6 Cytochrome c2+  (cytosol)

Genes: NATOC_RS09900, nasA, NATOC_RS00855, NATOC_RS18650, NATOC_RS00540, NATOC_RS19955, NATOC_RS13310